Organism: Vibrio celticus. Proteins placed by automatic annotation (unreviewed entries).

Sub-pathway: agmatine from L-arginine
Step 1 of 1: arginine decarboxylase (EC 4.1.1.19). Genes: speA (VCE7224_03820, A0A1C3JIU6)
  L-arginine + H(+) = agmatine + CO2 [RHEA:17641]

Pathway: agmatine biosynthesis (amine and polyamine biosynthesis) in Vibrio celticus.
